A KEGG organism pathway
Organism: Methanosarcina vacuolata (Prokaryotes > Archaea > Methanobacteriota > Methanosarcina)
Projected from a reference pathway through KEGG orthologs, so not all of it need apply to this organism.

[Genes]
MSVAZ_2567: exosome complex RNA-binding protein Csl4 [K07573]
MSVAZ_1161: putative exosome complex RNA-binding protein 1 [K03679]
MSVAZ_1159: putative exosome complex exonuclease 2 [K12589]
MSVAZ_1160: Ribonuclease PH [K11600]
MSVAZ_1457: Enolase [K01689; EC 4.2.1.11]
MSVAZ_0928: Cold-shock DEAD-box protein A [K05592; EC 5.6.2.7]
MSVAZ_1329: putative ATP-dependent RNA helicase [K05592; EC 5.6.2.7]
MSVAZ_0102: ATP-dependent DNA helicase RecQ [K03654; EC 5.6.2.4]
MSVAZ_0526: Putative Zn-dependent hydrolase in polyisoprenoid biosynthetic cluster [K12574; EC 3.1.-.-]
MSVAZ_1443: Chaperone protein DnaK [K04043]
MSVAZ_2105: Chaperone protein DnaK [K04043]
MSVAZ_2701: Heat shock protein 60 family chaperone GroEL [K04077; EC 5.6.1.7]
MSVAZ_3477: Polyphosphate kinase [K00937; EC 2.7.4.1]

This pathway is RNA degradation - Methanosarcina vacuolata.
KEGG pathway mvc03018
Class: Genetic Information Processing > Folding, sorting and degradation

The correct processing, quality control and turnover of cellular RNA molecules are critical to many aspects in the expression of genetic information. In eukaryotes, two major pathways of mRNA decay exist and both pathways are initiated by poly(A) shortening of the mRNA. In the 5' to 3' pathway, this is followed by decapping which then permits the 5' to 3' exonucleolytic degradation of transcripts. In the 3' to 5' pathway, the exosome, a large multisubunit complex, plays a key role. The exosome exists in archaeal cells, too. In bacteria, endoribonuclease E, a key enzyme involved in RNA decay and processing, organizes a protein complex called degradosome. RNase E or R interacts with the phosphate-dependent exoribonuclease polynucleotide phosphorylase, DEAD-box helicases, and additional factors in the RNA-degrading complex.
